MapMan bin: Cellular respiration > oxidative phosphorylation > ATP synthase complex > peripheral MF1 subcomplex > subunit delta/OSCP
Species: Magnolia biondii
Database: MapMan bin assignment (PLAZA 5.0)
Identifier: 2.4.6.2.4
Parent bin: Cellular respiration > oxidative phosphorylation > ATP synthase complex > peripheral MF1 subcomplex

Genes assigned to this bin (2):
- MBI01_g18885_MAGBIO
- MBI04_g36067_MAGBIO
